Chorismate biosynthesis in Antrihabitans stalactiti

Class: Metabolic intermediate biosynthesis. Proteins placed by automatic annotation (unreviewed entries).

Sub-pathway: chorismate from D-erythrose 4-phosphate and phosphoenolpyruvate
Step 1 of 7: 3-deoxy-7-phosphoheptulonate synthase (EC 2.5.1.54). Genes: FGL95_07455 (A0A848K940), FGL95_15400 (A0A848KFA8)
  D-erythrose 4-phosphate + phosphoenolpyruvate + H2O = 7-phospho-2-dehydro-3-deoxy-D-arabino-heptonate + phosphate [RHEA:14717]
Step 2 of 7: 3-dehydroquinate synthase (EC 4.2.3.4). Genes: aroB (FGL95_00895, A0A848KA82)
  7-phospho-2-dehydro-3-deoxy-D-arabino-heptonate = 3-dehydroquinate + phosphate [RHEA:21968]
Step 3 of 7: 3-dehydroquinate dehydratase (EC 4.2.1.10). Genes: aroQ (FGL95_09980, A0A848KCS4), aroQ (FGL95_31330, A0A848KMR2)
  3-dehydroquinate = 3-dehydroshikimate + H2O [RHEA:21096]
Step 4 of 7: shikimate dehydrogenase (NADP(+)) (EC 1.1.1.25). Genes: FGL95_00925 (A0A848K874)
  shikimate + NADP(+) = 3-dehydroshikimate + NADPH + H(+) [RHEA:17737]
Step 4 of 7: shikimate dehydrogenase (NADP(+)) (EC 1.1.1.25); quinate/shikimate dehydrogenase [NAD(P)(+)] (EC 1.1.1.282); quinate/shikimate dehydrogenase (NAD(+)) (EC 1.1.1.24). Genes: aroE (FGL95_31325, A0A848KNJ4)
  shikimate + NADP(+) = 3-dehydroshikimate + NADPH + H(+) [RHEA:17737]
  shikimate + NAD(+) = 3-dehydroshikimate + NADH + H(+) [RHEA:17741]
  L-quinate + NAD(+) = 3-dehydroquinate + NADH + H(+) [RHEA:22364]
Step 5 of 7: shikimate kinase (EC 2.7.1.71). Genes: aroK (FGL95_00900, A0A848K4I3)
  shikimate + ATP = 3-phosphoshikimate + ADP + H(+) [RHEA:13121]
Step 6 of 7: 3-phosphoshikimate 1-carboxyvinyltransferase (EC 2.5.1.19). Genes: aroA (FGL95_13465, A0A848KH53)
  3-phosphoshikimate + phosphoenolpyruvate = 5-O-(1-carboxyvinyl)-3-phosphoshikimate + phosphate [RHEA:21256]
Step 7 of 7: chorismate synthase (EC 4.2.3.5). Genes: aroC (FGL95_00905, A0A848K8H8)
  5-O-(1-carboxyvinyl)-3-phosphoshikimate = chorismate + phosphate [RHEA:21020]
